Cellular respiration > oxidative phosphorylation > NADH dehydrogenase complex > non-core modules > component P1
Selaginella moellendorffii, MapMan bin assignment (PLAZA 5.0)

Identifier: 2.4.1.4.8
Parent bin: Cellular respiration > oxidative phosphorylation > NADH dehydrogenase complex > non-core modules

Genes assigned to this bin (1):
- SMO356G0160
